# glycine, serine and threonine metabolic pathway

Organism: Canis lupus familiaris
Source: Rat Genome Database Pathway Ontology annotations
Evidence codes: ISO sequence orthology

Those metabolic reactions involved in the synthesis of glycine, serine and threonine and which are intimately connected with serine being synthesized from glycine and threonine.

Genes annotated directly (2):
- SHMT1 (serine hydroxymethyltransferase 1): ISO PMID:15671219; ISO PMID:3110140
- SHMT2 (serine hydroxymethyltransferase 2): ISO PMID:15671219; ISO PMID:3110140

Identifier: PW:0000047
Parent terms: is a amino acid metabolic pathway (KEGG)
